CTP biosynthesis via de novo pathway in Billgrantia tianxiuensis

Class: Pyrimidine metabolism. Proteins placed by automatic annotation (unreviewed entries).

Sub-pathway: UDP from UMP (UMPK route)
Step 1 of 1: UMP kinase (EC 2.7.4.22). Genes: pyrH (EKK97_03010, A0A6I6SWR3)
  UMP + ATP = UDP + ADP [RHEA:24400]

Sub-pathway: CTP from UDP
Step 2 of 2: CTP synthase (glutamine hydrolyzing) (EC 6.3.4.2). Genes: pyrG (EKK97_03275, A0A6I6SMK7)
  UTP + L-glutamine + ATP + H2O = CTP + L-glutamate + ADP + phosphate + 2 H(+) [RHEA:26426]
  L-glutamine + H2O = L-glutamate + NH4(+) [RHEA:15889]
  UTP + NH4(+) + ATP = CTP + ADP + phosphate + 2 H(+) [RHEA:16597]
